Pathway: Pantothenate and CoA biosynthesis - Pteronotus mesoamericanus (Parnell's mustached bat)
KEGG pathway ppam00770
Organism: Pteronotus mesoamericanus (Parnell's mustached bat) (Eukaryotes > Animals > Mammals > Chiroptera)
Projected from a reference pathway through KEGG orthologs, so not all of it need apply to this organism.
Class: Metabolism > Metabolism of cofactors and vitamins

[Coenzyme A biosynthesis, pantothenate => CoA (module M00120, complete in this genome)]
Step 1: Pantothenate => D-4'-Phosphopantothenate. ATP + Pantothenate <=> ADP + D-4'-Phosphopantothenate (R03018, EC 2.7.1.33). Catalysed by type II pantothenate kinase: PANK3 (129066492), PANK1 (129070004), PANK2 (129070828).
Step 2: D-4'-Phosphopantothenate => (R)-4'-Phosphopantothenoyl-L-cysteine. ATP + D-4'-Phosphopantothenate + L-Cysteine <=> AMP + Diphosphate + (R)-4'-Phosphopantothenoyl-L-cysteine (R04230, EC 6.3.2.51). Catalysed by phosphopantothenate---cysteine ligase (ATP): PPCS (129069359).
Step 3: (R)-4'-Phosphopantothenoyl-L-cysteine => Pantetheine 4'-phosphate. (R)-4'-Phosphopantothenoyl-L-cysteine <=> Pantetheine 4'-phosphate + CO2 (R03269, EC 4.1.1.36). Catalysed by phosphopantothenoylcysteine decarboxylase: PPCDC (129080326).
Step 4: Pantetheine 4'-phosphate <=> Dephospho-CoA. ATP + Pantetheine 4'-phosphate <=> Diphosphate + Dephospho-CoA (R03035, EC 2.7.7.3). Catalysed by phosphopantetheine adenylyltransferase / dephospho-CoA kinase: COASY (129087020).
Step 5: Dephospho-CoA => CoA. ATP + Dephospho-CoA <=> ADP + CoA (R00130, EC 2.7.1.24). Catalysed by phosphopantetheine adenylyltransferase / dephospho-CoA kinase: COASY.

[Pyrimidine degradation, uracil => beta-alanine, thymine => 3-aminoisobutanoate (module M00046, complete in this genome)]
Step 1: Uracil <=> 5,6-Dihydrouracil. 5,6-Dihydrouracil + NADP+ <=> Uracil + NADPH + H+ (R00978, EC 1.3.1.2). Catalysed by dihydropyrimidine dehydrogenase (NADP+): DPYD (129063744).
Step 2: 5,6-Dihydrouracil => 3-Ureidopropionate. 5,6-Dihydrouracil + H2O <=> 3-Ureidopropionate (R02269, EC 3.5.2.2). Catalysed by dihydropyrimidinase: DPYS (129084268).
Step 3: 3-Ureidopropionate => beta-Alanine. 3-Ureidopropionate + H2O <=> beta-Alanine + CO2 + Ammonia (R00905, EC 3.5.1.6). Catalysed by beta-ureidopropionase: UPB1 (129086242).
Step 4: New starting compound: Thymine => (R)-5,6-Dihydrothymine. (R)-5,6-Dihydrothymine + NADP+ <=> Thymine + NADPH + H+ (R01415, EC 1.3.1.2). Catalysed by dihydropyrimidine dehydrogenase (NADP+): DPYD.
Step 5: (R)-5,6-Dihydrothymine => (R)-3-Ureidoisobutyrate. (R)-5,6-Dihydrothymine + H2O <=> (R)-3-Ureidoisobutyrate (R03055, EC 3.5.2.2). Catalysed by dihydropyrimidinase: DPYS.
Step 6: (R)-3-Ureidoisobutyrate => (R)-3-Amino-2-methylpropanoate. (R)-3-Ureidoisobutyrate + H2O <=> (R)-3-Amino-2-methylpropanoate + CO2 + Ammonia (R04666, EC 3.5.1.6). Catalysed by beta-ureidopropionase: UPB1.

[Further reactions]
- L-Valine <=> 3-Methyl-2-oxobutanoic acid. L-Valine + 2-Oxoglutarate <=> 3-Methyl-2-oxobutanoic acid + L-Glutamate (R01214, EC 2.6.1.42). Catalysed by branched-chain amino acid aminotransferase: BCAT2 (129082909), BCAT1 (129084972).
- L-Aspartate => beta-Alanine. L-Aspartate <=> beta-Alanine + CO2 (R00489, EC 4.1.1.11). Catalysed by sulfinoalanine decarboxylase / aspartate 1-decarboxylase: CSAD (129084816), GADL1 (129088371).
- 3-Aminopropanal => beta-Alanine. 3-Aminopropanal + NAD+ + H2O <=> beta-Alanine + NADH + H+ (R00904, EC 1.2.1.3). Catalysed by aldehyde dehydrogenase (NAD+): ALDH3A2 (129068768), ALDH1B1 (129079409), ALDH16A1 (129082929), ALDH2 (129087308).
- Pantetheine 4'-phosphate <=> Dephospho-CoA. Dephospho-CoA + H2O <=> Pantetheine 4'-phosphate + AMP (R03036, EC 3.6.1.9). Catalysed by ectonucleotide pyrophosphatase/phosphodiesterase family member 1/3: ENPP3 (129067777), ENPP1 (129067778).
- CoA + Apo-[acyl-carrier protein] => Acyl-carrier protein + Adenosine 3',5'-bisphosphate. CoA + Apo-[acyl-carrier protein] <=> Adenosine 3',5'-bisphosphate + Acyl-carrier protein (R01625, EC 2.7.8.-). Catalysed by 4'-phosphopantetheinyl transferase: AASDHPPT (129086064).
- Pantetheine => Pantetheine 4'-phosphate. ATP + Pantetheine <=> ADP + Pantetheine 4'-phosphate (R02971, EC 2.7.1.33). Catalysed by type II pantothenate kinase: PANK3, PANK1, PANK2.
- N-((R)-Pantothenoyl)-L-cysteine => (R)-4'-Phosphopantothenoyl-L-cysteine. ATP + N-((R)-Pantothenoyl)-L-cysteine <=> ADP + (R)-4'-Phosphopantothenoyl-L-cysteine (R04391, EC 2.7.1.33). Catalysed by type II pantothenate kinase: PANK3, PANK1, PANK2.

[Modules complete in this genome]
- Pyrimidine degradation, uracil => beta-alanine, thymine => 3-aminoisobutanoate (M00046)
- Coenzyme A biosynthesis, pantothenate => CoA (M00120)
